Fatty acid biosynthesis in Tolypocladium paradoxum

Class: Lipid metabolism. Proteins placed by automatic annotation (unreviewed entries).

Member: very-long-chain (3R)-3-hydroxyacyl-CoA dehydratase (EC 4.2.1.134). Genes: TPAR_03347 (A0A2S4L1Y8)
  a very-long-chain (3R)-3-hydroxyacyl-CoA = a very-long-chain (2E)-enoyl-CoA + H2O [RHEA:45812]
Member: very-long-chain 3-oxoacyl-CoA reductase (EC 1.1.1.330). Genes: TPAR_02349 (A0A2S4L4U7)
  a very-long-chain (3R)-3-hydroxyacyl-CoA + NADP(+) = a very-long-chain 3-oxoacyl-CoA + NADPH + H(+) [RHEA:48680]
